Disease: Familial Sudden Death
Species: Mus musculus
Database: Rat Genome Database disease ontology annotations
Identifier: DOID:9002914
Parent terms: is a Sudden Death
Evidence codes: ISO sequence orthology

Genes annotated directly (5):
- Scn1a (sodium channel, voltage-gated, type I, alpha): ISO from ClinVar PMID:25741868
- Ankrd11 (ankyrin repeat domain 11): ISO from ClinVar PMID:25413698
- Flna (filamin, alpha): ISO from ClinVar PMID:25741868
- Ryr2 (ryanodine receptor 2, cardiac): ISO from CTD PMID:31913406
- Brpf1 (bromodomain and PHD finger containing, 1): ISO from ClinVar PMID:25741868
